Pathway: beta-Lactam resistance - Azonexus hydrophilus
KEGG pathway ahv01501
Organism: Azonexus hydrophilus (Prokaryotes > Bacteria > Betaproteobacteria > Azonexus)
Genes are placed on KEGG's reference pathway by orthology. The organism may not use every step.
Class: Human Diseases > Drug resistance: antimicrobial

[Interactions and regulation (reference wiring, genes placed by orthology)]
* Colistin (INN)/Polymyxin B (INN) indirectly activates AADV58_14250 [parS].
* beta-Lactam antibiotics inhibits AADV58_00450 [mrcA]/AADV58_16395 [mrcA], mrdA, AADV58_15705 [ftsI] and the complex of AADV58_05400 [acrB]/AADV58_06995 [acrB]/AADV58_07735 [acrB] + AADV58_06990 [acrA]/AADV58_07740 [acrA] + AADV58_02905 [tolC] group (AADV58_02905 [tolC], AADV58_11165 [tolC], AADV58_13145 [tolC], AADV58_07730 [oprM]).
* beta-Lactam antibiotics indirectly activates AADV58_00895 [ampG].
* AADV58_00895 [ampG] indirectly activates nagZ.

[Genes]
* AADV58_00895: AmpG family muropeptide MFS transporter [K08218]
* nagZ (AADV58_09735): (GenBank) beta-N-acetylhexosaminidase [K01207; EC 3.2.1.52]
* AADV58_14250: ATP-binding protein [K18072; EC 2.7.13.3]
* AADV58_06990: efflux RND transporter periplasmic adaptor subunit [K03585]
* AADV58_07740: efflux RND transporter periplasmic adaptor subunit [K03585]
* AADV58_05400: efflux RND transporter permease subunit [K18138]
* AADV58_06995: efflux RND transporter permease subunit [K18138]
* AADV58_07735: multidrug efflux RND transporter permease subunit [K18138]
* AADV58_07730: efflux transporter outer membrane subunit [K18139]
* AADV58_02905: TolC family outer membrane protein [K12340]
* AADV58_11165: TolC family protein [K12340]
* AADV58_13145: TolC family protein [K12340]
* AADV58_00450: penicillin-binding protein 1A [K05366; EC 2.4.99.28, 3.4.16.4]
* AADV58_16395: penicillin-binding protein 1A [K05366; EC 2.4.99.28, 3.4.16.4]
* mrdA (AADV58_00970): (GenBank) penicillin-binding protein 2 [K05515; EC 3.4.16.4]
* AADV58_15705: penicillin-binding protein 2 [K03587; EC 3.4.16.4]
